5-methoxycarbonylmethyl-2-thiouridine-tRNA biosynthesis in Naegleria gruberi

Class: tRNA modification. Proteins placed by automatic annotation (unreviewed entries).

Member: tRNA carboxymethyluridine synthase (EC 2.3.1.311). Genes: NAEGRDRAFT_78313 (D2V2P3)
  uridine(34) in tRNA + acetyl-CoA + S-adenosyl-L-methionine + H2O = 5-(carboxymethyl)uridine(34) in tRNA + 5'-deoxyadenosine + L-methionine + CoA + 2 H(+) [RHEA:61020]
Other members. Genes: NAEGRDRAFT_61582 (D2UYT5), AM40 (NAEGRDRAFT_56696, D2V071), NAEGRDRAFT_62229 (D2V0B0), NAEGRDRAFT_63009 (D2V2I2), NAEGRDRAFT_78605 (D2V4X0), NAEGRDRAFT_36958 (D2VI75), NAEGRDRAFT_39481 (D2VIF3), NAEGRDRAFT_81590 (D2VXD4)
